Anther and pollen development

Organism: Oryza minuta
Source: Plant Reactome R-OMI-8986768; GO: anther development (GO:0048653)

Inferred computationally, by protein orthology, from the curated rice pathway; names of forms and residue numbers follow that pathway's proteins.

Parent pathway: Reproductive structure development

Steps (the source gives no order):

Step 1: Localization of CP1
Outputs: Homologues of CP1
Compartment: extracellular region
Where:
  Homologues of CP1 = any of MiLcomp141746_c0_seq1, MiLcomp141080_c0_seq1

Step 2: Localization of DEX1
Outputs: MiLcomp142083_c0_seq1
Compartment: endoplasmic reticulum membrane

Step 3: Localization of DPW
Outputs: Homologues of DPW
Compartment: plastid
Where:
  Homologues of DPW = any of MiLcomp114545_c0_seq8, MiLcomp133919_c0_seq1, MiLcomp114545_c0_seq10, MiLcomp139144_c0_seq1, MiLcomp139144_c0_seq2, MiLcomp114545_c0_seq12, MiLcomp114545_c0_seq2, MiLcomp3848191_c0_seq1, MiLcomp114545_c0_seq5, MiLcomp114545_c0_seq11, MiLcomp133919_c0_seq2

Members (14): MiLcomp114545_c0_seq10, MiLcomp114545_c0_seq11, MiLcomp114545_c0_seq12, MiLcomp114545_c0_seq2, MiLcomp114545_c0_seq5, MiLcomp114545_c0_seq8, MiLcomp133919_c0_seq1, MiLcomp133919_c0_seq2, MiLcomp139144_c0_seq1, MiLcomp139144_c0_seq2, MiLcomp141080_c0_seq1, MiLcomp141746_c0_seq1, MiLcomp142083_c0_seq1, MiLcomp3848191_c0_seq1